Pentose and glucuronate interconversion in Defluviitalea raffinosedens

Class: Carbohydrate metabolism. Proteins placed by automatic annotation (unreviewed entries).

Member: mannonate dehydratase (EC 4.2.1.8). Genes: uxuA (GND95_07825, A0A7C8LC98), uxuA (GND95_07460, A0A7C8LH28)
  D-mannonate = 2-dehydro-3-deoxy-D-gluconate + H2O [RHEA:20097]
